Alanine and Aspartate Metabolism in Wenzhouxiangella marina KCTC 42284
Subsystem of EMBL GEMs Wenzhouxiangella marina KCTC 42284, a genome-scale metabolic model of Wenzhouxiangella marina KCTC 42284. It holds 6 reactions and 9 genes.
The model file names no subsystems; reactions are grouped by the subsystem or pathway that their identifiers have in BiGG, VMH, KEGG or MetaCyc, so a group may be only a fragment of its pathway.

- L-Alanine ⇌ D-Alanine in the cytosol. Alanine racemase (EC 5.1.1.1), encoded by WP_049725453.1.
- D-Alanine + Flavin adenine dinucleotide oxidized + H2O → Flavin adenine dinucleotide reduced + Ammonium + Pyruvate in the cytosol. D-Amino acid dehydrogenase (EC 1.4.99.1), encoded by WP_049725173.1.
- 2-Oxoglutarate + L-Alanine ⇌ L-Glutamate + Pyruvate in the cytosol. L-alanine transaminase (EC 2.6.1.2), encoded by WP_049724984.1.
- 2-Oxoglutarate + L-Aspartate ⇌ L-Glutamate + Oxaloacetate in the cytosol. Aspartate transaminase (EC 2.6.1.1), encoded by WP_049724984.1 or WP_049725902.1 or WP_049726084.1 or WP_049726911.1.
- L-Asparagine + H2O → L-Aspartate + Ammonium in the cytosol. L-asparaginase (EC 3.5.1.38), encoded by WP_049724458.1 or WP_049724480.1.
- L-Aspartate + ATP + L-Glutamine + H2O → AMP + L-Asparagine + L-Glutamate + H+ + Diphosphate in the cytosol. Asparagine synthase (glutamine-hydrolysing) (EC 6.3.5.4), encoded by WP_049726353.1.